Membrane bioenergetics in Janibacter corallicola NBRC 107790
Subsystem of EMBL GEMs Janibacter corallicola NBRC 107790, a genome-scale metabolic model of Janibacter corallicola NBRC 107790. It holds 3 reactions and 3 genes.
The model file names no subsystems; reactions are grouped by the subsystem or pathway that their identifiers have in BiGG, VMH, KEGG or MetaCyc, so a group may be only a fragment of its pathway.

reaction | equation | compartment | EC | gene rule | PMID
FMNRy: FMN reductase  NADPH dependent | FMN + H+ + NADPH → NADP+ + Flavin mononucleotide reduced | cytosol | - | - | -
CYTB_B2: Menaquinol oxidase  71 protons | 2 H+ [cytosol] + 0.5 O2 [cytosol] + Menaquinol 7 [cytosol] → H2O [cytosol] + 2 H+ [extracellular space] + Menaquinone 7 [cytosol] | several | - | WP_068255770.1 and WP_068255774.1 | -
NADH4: NADH dehydrogenase  Menaquinone 7  no proton | H+ + NADH + Menaquinone 7 → NAD+ + Menaquinol 7 | cytosol | - | WP_068254463.1 | -

Genes: WP_068255770.1, WP_068255774.1, WP_068254463.1